Carbohydrate-active enzymes of one genome, by CAZy family (locus or protein name [GenBank protein]).
Glycoside Hydrolases (GH) in 32 proteins; GlycosylTransferases (GT) in 24 proteins; Carbohydrate Esterases (CE) in 3 proteins; Carbohydrate-Binding Modules (CBM) in 15 proteins

GH1
  P8P68_02010 (LacG) [WFR87697.1]
  P8P68_00520 [WFR87414.1]
  P8P68_08350 [WFR87097.1]
GH2+CBM71+CBM71
  P8P68_00715 [WFR87453.1]
  P8P68_03685 (BgaA) [WFR88016.1]
GH8
  P8P68_03955 [WFR88066.1]
GH13
  P8P68_08680 [WFR87162.1]
  P8P68_03475 [WFR87974.1]
GH20
  P8P68_07515 [WFR86933.1]
GH20+GH20
  P8P68_06830 (StrH) [WFR86814.1]
GH23
  P8P68_08230 [WFR87075.1]
  P8P68_02170 [WFR87727.1]
GH25
  P8P68_01885 [WFR87672.1]
GH29
  P8P68_07490 [WFR88252.1]
  P8P68_05475 [WFR86582.1]
GH32
  P8P68_09320 [WFR87288.1]
GH35
  P8P68_06820 [WFR86812.1]
GH38
  P8P68_07505 [WFR86931.1]
GH70
  P8P68_00745 [WFR87459.1]
GH73
  P8P68_01415 [WFR87579.1]
GH77
  P8P68_06510 (MalQ) [WFR86750.1]
GH92
  P8P68_07495 [WFR86929.1]
GH95
  P8P68_05425 [WFR86572.1]
GH101+CBM32
  P8P68_08785 [WFR87183.1]
GT2
  P8P68_07575 [WFR86945.1]
  P8P68_03410 [WFR87961.1]
  P8P68_04160 [WFR88105.1]
  P8P68_03960 [WFR88067.1]
  P8P68_08735 [WFR87173.1]
GT4
  P8P68_08720 [WFR87170.1]
  P8P68_01665 [WFR87629.1]
  P8P68_08725 [WFR87171.1]
  P8P68_01660 [WFR87628.1]
  P8P68_09120 (GtfA) [WFR87249.1]
GT5
  P8P68_02505 (GlgA) [WFR87790.1]
GT8
  P8P68_09125 (GtfB) [WFR87250.1]
  P8P68_09085 [WFR87242.1]
  P8P68_09090 [WFR87243.1]
GT28
  P8P68_00415 [WFR87394.1]
GT35
  P8P68_06505 (GlgP) [WFR86749.1]
GT51
  P8P68_06480 (Pbp1B) [WFR86744.1]
  P8P68_08795 (Pbp1A) [WFR87185.1]
  P8P68_06165 (Pbp2A) [WFR86700.1]
GT113
  P8P68_08755 [WFR87177.1]
GT119
  P8P68_01620 [WFR87620.1]
  P8P68_00730 [WFR87456.1]
GT121
  P8P68_04860 [WFR88241.1]
GT125
  P8P68_08740 [WFR87174.1]
CE4
  P8P68_00765 [WFR87463.1]
CE7
  P8P68_04410 [WFR88153.1]
CE9
  P8P68_06290 (NagA) [WFR86723.1]
CBM32+GH20+CBM32+GH84+CBM32+CBM32
  P8P68_08790 [WFR87184.1]
CBM32+GH85
  P8P68_05355 [WFR86558.1]
CBM34+GH13
  P8P68_02255 [WFR87743.1]
CBM40+GH33
  P8P68_04405 [WFR88152.1]
CBM41+CBM41+CBM48+GH13
  P8P68_08410 [WFR87108.1]
CBM41+CBM48+GH13
  P8P68_02530 (PulA) [WFR87795.1]
CBM48+GH13
  P8P68_02520 (GlgB) [WFR87793.1]
CBM50
  P8P68_00105 [WFR87336.1]
  P8P68_07610 [WFR86952.1]
  P8P68_06310 [WFR86727.1]

This is Streptococcus sp. D7B5.